A KEGG organism pathway
Organism: Pectobacterium peruviense (Prokaryotes > Bacteria > Enterobacteria > Pectobacterium)
Genes are placed on KEGG's reference pathway by orthology. The organism may not use every step.

## Reaction sequence 1
1. Pyruvate + Thiamin diphosphate => 2-(alpha-Hydroxyethyl)thiamine diphosphate. Pyruvate + Thiamin diphosphate <=> 2-(alpha-Hydroxyethyl)thiamine diphosphate + CO2 (R00014, EC 1.2.4.1). Catalysed by pyruvate dehydrogenase E1 component: aceE (DUT67_03540).
2. 2-(alpha-Hydroxyethyl)thiamine diphosphate + Enzyme N6-(lipoyl)lysine <=> [Dihydrolipoyllysine-residue acetyltransferase] S-acetyldihydrolipoyllysine + Thiamin diphosphate (R03270, EC 1.2.4.1). Catalysed by pyruvate dehydrogenase E1 component: aceE.
3. [Dihydrolipoyllysine-residue acetyltransferase] S-acetyldihydrolipoyllysine => Acetyl-CoA + Enzyme N6-(dihydrolipoyl)lysine. Acetyl-CoA + Enzyme N6-(dihydrolipoyl)lysine <=> CoA + [Dihydrolipoyllysine-residue acetyltransferase] S-acetyldihydrolipoyllysine (R02569, EC 2.3.1.12). Catalysed by pyruvate dehydrogenase E2 component (dihydrolipoyllysine-residue acetyltransferase): aceF (DUT67_03545).
  Alternative to steps 1-3: Pyruvate => Acetyl-CoA. Pyruvate + CoA + NAD+ <=> Acetyl-CoA + CO2 + NADH + H+ (R00209, EC 1.2.1.104). Catalysed by pyruvate dehydrogenase E1 component: aceE; dihydrolipoyl dehydrogenase: lpdA (DUT67_03550); pyruvate dehydrogenase E2 component (dihydrolipoyllysine-residue acetyltransferase): aceF. Alternatively: 2 Reduced ferredoxin + Acetyl-CoA + CO2 + 2 H+ <=> 2 Oxidized ferredoxin + Pyruvate + CoA (R01196, EC 1.2.7.1). Catalysed by pyruvate-ferredoxin/flavodoxin oxidoreductase: nifJ (DUT67_07775), nifJ (DUT67_18255). Alternatively: Pyruvate + CoA + Oxidized flavodoxin <=> Acetyl-CoA + CO2 + Reduced flavodoxin (R10866, EC 1.2.8.1). Catalysed by pyruvate-ferredoxin/flavodoxin oxidoreductase: nifJ.
4. Enzyme N6-(dihydrolipoyl)lysine <=> Enzyme N6-(lipoyl)lysine. Enzyme N6-(dihydrolipoyl)lysine + NAD+ <=> Enzyme N6-(lipoyl)lysine + NADH + H+ (R07618, EC 1.8.1.4). Catalysed by dihydrolipoyl dehydrogenase: lpdA.

## Reaction sequence 2
1. Octanoyl-[acp] => [Lipoyl-carrier protein E2]-N6-octanoyl-L-lysine. Octanoyl-[acp] + Lipoyl-carrier protein E2 <=> [Lipoyl-carrier protein E2]-N6-octanoyl-L-lysine + Acyl-carrier protein (R12427, EC 2.3.1.181). Catalysed by lipoyl(octanoyl) transferase: lipB (DUT67_15740).
2. [Lipoyl-carrier protein E2]-N6-octanoyl-L-lysine => Enzyme N6-(dihydrolipoyl)lysine. [Lipoyl-carrier protein E2]-N6-octanoyl-L-lysine + [Fe-S] cluster scaffold protein carrying a [4Fe-4S]2+ cluster + 2 S-Adenosyl-L-methionine + 2 Reduced [2Fe-2S] ferredoxin + 8 H+ <=> Enzyme N6-(dihydrolipoyl)lysine + [Fe-S] cluster scaffold protein + 2 Hydrogen sulfide + 4 Fe2+ + 2 L-Methionine + 2 5'-Deoxyadenosine + 2 Oxidized [2Fe-2S] ferredoxin (R12423, EC 2.8.1.8). Catalysed by lipoyl synthase: lipA (DUT67_15745).
3. From the substrate of step 1: Octanoyl-[acp] => [Glycine cleavage system H]-N6-octanoyl-L-lysine. Octanoyl-[acp] + Glycine cleavage system H <=> [Glycine cleavage system H]-N6-octanoyl-L-lysine + Acyl-carrier protein (R12428, EC 2.3.1.181). Catalysed by lipoyl(octanoyl) transferase: lipB.
4. [Glycine cleavage system H]-N6-octanoyl-L-lysine => Dihydrolipoylprotein. [Glycine cleavage system H]-N6-octanoyl-L-lysine + [Fe-S] cluster scaffold protein carrying a [4Fe-4S]2+ cluster + 2 S-Adenosyl-L-methionine + 2 Reduced [2Fe-2S] ferredoxin + 8 H+ <=> Dihydrolipoylprotein + [Fe-S] cluster scaffold protein + 2 Hydrogen sulfide + 4 Fe2+ + 2 L-Methionine + 2 5'-Deoxyadenosine + 2 Oxidized [2Fe-2S] ferredoxin (R12424, EC 2.8.1.8). Catalysed by lipoyl synthase: lipA.

## Reaction sequence 3
1. Glycine + Lipoylprotein <=> [Protein]-S8-aminomethyldihydrolipoyllysine + CO2 (R03425, EC 1.4.4.2). Catalysed by glycine cleavage system P protein (glycine dehydrogenase): gcvP (DUT67_18635).
2. [Protein]-S8-aminomethyldihydrolipoyllysine + Tetrahydrofolate <=> Dihydrolipoylprotein + 5,10-Methylenetetrahydrofolate + Ammonia (R04125, EC 2.1.2.10). Catalysed by glycine cleavage system T protein (aminomethyltransferase): gcvT (DUT67_18645).
3. Dihydrolipoylprotein <=> Lipoylprotein. Dihydrolipoylprotein + NAD+ <=> Lipoylprotein + NADH + H+ (R03815, EC 1.8.1.4). Catalysed by dihydrolipoyl dehydrogenase: lpdA.
4. From the substrate of step 2: Glycine + Tetrahydrofolate => Ammonia + 5,10-Methylenetetrahydrofolate. Glycine + Tetrahydrofolate + NAD+ <=> 5,10-Methylenetetrahydrofolate + Ammonia + CO2 + NADH + H+ (R01221, EC 1.4.1.27). Catalysed by glycine cleavage system P protein (glycine dehydrogenase): gcvP; dihydrolipoyl dehydrogenase: lpdA; glycine cleavage system T protein (aminomethyltransferase): gcvT; glycine cleavage system H protein: gcvH (DUT67_18640).

## Further reactions
  2-Oxoglutarate + Thiamin diphosphate => 3-Carboxy-1-hydroxypropyl-ThPP. 2-Oxoglutarate + Thiamin diphosphate <=> 3-Carboxy-1-hydroxypropyl-ThPP + CO2 (R00621, EC 1.2.4.2). Catalysed by 2-oxoglutarate dehydrogenase E1 component: sucA (DUT67_15395).
  3-Carboxy-1-hydroxypropyl-ThPP + Enzyme N6-(lipoyl)lysine <=> [Dihydrolipoyllysine-residue succinyltransferase] S-succinyldihydrolipoyllysine + Thiamin diphosphate (R03316, EC 1.2.4.2). Catalysed by 2-oxoglutarate dehydrogenase E1 component: sucA.
  [Dihydrolipoyllysine-residue succinyltransferase] S-glutaryldihydrolipoyllysine => Enzyme N6-(dihydrolipoyl)lysine + Glutaryl-CoA. Glutaryl-CoA + Enzyme N6-(dihydrolipoyl)lysine <=> CoA + [Dihydrolipoyllysine-residue succinyltransferase] S-glutaryldihydrolipoyllysine (R02571, EC 2.3.1.61). Catalysed by 2-oxoglutarate dehydrogenase E2 component (dihydrolipoamide succinyltransferase): odhB (DUT67_15390).
  [Dihydrolipoyllysine-residue succinyltransferase] S-succinyldihydrolipoyllysine => Succinyl-CoA + Enzyme N6-(dihydrolipoyl)lysine. Succinyl-CoA + Enzyme N6-(dihydrolipoyl)lysine <=> CoA + [Dihydrolipoyllysine-residue succinyltransferase] S-succinyldihydrolipoyllysine (R02570, EC 2.3.1.61). Catalysed by 2-oxoglutarate dehydrogenase E2 component (dihydrolipoamide succinyltransferase): odhB.
  (R)-Lipoate => Lipoyl-AMP. ATP + (R)-Lipoate <=> Diphosphate + Lipoyl-AMP (R07770, EC 6.3.1.20). Catalysed by lipoate---protein ligase: DUT67_08740.
  Octanoic acid => [Lipoyl-carrier protein E2]-N6-octanoyl-L-lysine. ATP + Octanoic acid + Lipoyl-carrier protein E2 <=> [Lipoyl-carrier protein E2]-N6-octanoyl-L-lysine + AMP + Diphosphate (R12429, EC 6.3.1.20). Catalysed by lipoate---protein ligase: DUT67_08740.
  (R)-Lipoate => Lipoylprotein. ATP + (R)-Lipoate + Glycine cleavage system H <=> Lipoylprotein + AMP + Diphosphate (R12433, EC 6.3.1.20). Catalysed by lipoate---protein ligase: DUT67_08740.
  Dihydrolipoate => Dihydrolipoyl-AMP. ATP + Dihydrolipoate <=> Dihydrolipoyl-AMP + Diphosphate (R12434). Catalysed by lipoate---protein ligase: DUT67_08740.
  (R)-Lipoate => Enzyme N6-(lipoyl)lysine. ATP + (R)-Lipoate + Lipoyl-carrier protein E2 <=> Enzyme N6-(lipoyl)lysine + AMP + Diphosphate (R12449, EC 6.3.1.20). Catalysed by lipoate---protein ligase: DUT67_08740.

This pathway is Lipoic acid metabolism - Pectobacterium peruviense.
KEGG pathway ppeu00785
Class: Metabolism > Metabolism of cofactors and vitamins

## Modules complete in this genome
  Glycine cleavage system (M00621)
  Pyruvate oxidation, pyruvate => acetyl-CoA (M00307)
  Lipoic acid biosynthesis, plants and bacteria, octanoyl-ACP => dihydrolipoyl-E2/H (M00881)
